Organism: Sipha flava. Proteins placed by automatic annotation (unreviewed entries).

Member: heparosan-N-sulfate-glucuronate 5-epimerase (EC 5.1.3.17). Genes: LOC112681601 (A0A2S2PXP0)
  [heparosan-N-sulfate](n) = [heparan-N-sulfate](n) [RHEA:20197]
Other members. Genes: LOC112690525 (A0A8B8GBP4)

Pathway: heparin biosynthesis (glycan metabolism) in Sipha flava.
